Beta-ketoadipate pathway in Pseudomonas cremoricolorata

Class: Aromatic compound metabolism. Proteins placed by automatic annotation (unreviewed entries).

Sub-pathway: 5-oxo-4,5-dihydro-2-furylacetate from catechol
Step 1 of 3: catechol 1,2-dioxygenase (EC 1.13.11.1). Genes: LK03_15950 (A0A089WVS5)
  catechol + O2 = cis,cis-muconate + 2 H(+) [RHEA:23852]
Step 3 of 3: muconolactone Delta-isomerase (EC 5.3.3.4). Genes: LK03_15945 (A0A089WQ30)
  (S)-muconolactone = (4,5-dihydro-5-oxofuran-2-yl)-acetate [RHEA:12348]

Sub-pathway: acetyl-CoA and succinyl-CoA from 3-oxoadipate
Step 1 of 2: 3-oxoadipate CoA-transferase (EC 2.8.3.6). Genes: LK03_01290 (A0A089WH72), LK03_01295 (A0A089WN90), LK03_18700 (A0A089WX54), LK03_18705 (A0A089YHM8)
  3-oxoadipate + succinyl-CoA = 3-oxoadipyl-CoA + succinate [RHEA:12048]
